UMP biosynthesis via de novo pathway in Oryctolagus cuniculus

Class: Pyrimidine metabolism. Proteins placed by automatic annotation (unreviewed entries).

Sub-pathway: (S)-dihydroorotate from bicarbonate
Step 2 of 3: aspartate carbamoyltransferase (EC 2.1.3.2); carbamoyl-phosphate synthase (glutamine-hydrolyzing) (EC 6.3.5.5); dihydroorotase (EC 3.5.2.3); carbamoyl-phosphate synthase (ammonia) (EC 6.3.4.16); glutaminase (EC 3.5.1.2). Genes: ENSOCUG00000016989.4 (G1TCT3)
  carbamoyl phosphate + L-aspartate = N-carbamoyl-L-aspartate + phosphate + H(+) [RHEA:20013]
  hydrogencarbonate + L-glutamine + 2 ATP + H2O = carbamoyl phosphate + L-glutamate + 2 ADP + phosphate + 2 H(+) [RHEA:18633]
  (S)-dihydroorotate + H2O = N-carbamoyl-L-aspartate + H(+) [RHEA:24296]
  hydrogencarbonate + NH4(+) + 2 ATP = carbamoyl phosphate + 2 ADP + phosphate + 2 H(+) [RHEA:18029]
  L-glutamine + H2O = L-glutamate + NH4(+) [RHEA:15889]

Sub-pathway: orotate from (S)-dihydroorotate (quinone route)
Step 1 of 1: dihydroorotate dehydrogenase (quinone) (EC 1.3.5.2). Genes: ENSOCUG00000009053.4 (G1SWF3)
  (S)-dihydroorotate + a quinone = orotate + a quinol [RHEA:30187]

Sub-pathway: UMP from orotate
Step 2 of 2: orotidine-5'-phosphate decarboxylase (EC 4.1.1.23); orotate phosphoribosyltransferase (EC 2.4.2.10). Genes: UMPS (G1SD91)
  orotidine 5'-phosphate + H(+) = UMP + CO2 [RHEA:11596]
  orotidine 5'-phosphate + diphosphate = orotate + 5-phospho-alpha-D-ribose 1-diphosphate [RHEA:10380]
